Glutamine biosynthesis in Thermoproteus tenax Kra 1

Genome GCF_000253055.1 (Crenarchaeota); 6 of 6 orthologous groups present.

- GdhA, Glutamate dehydrogenase (COG0334; EC 1.4.1.2;EC 1.4.1.4): TTX_RS05285 (WP_014126993.1, 414 aa), TTX_RS05430 (WP_014127022.1, 425 aa)
  L-glutamate + NAD(+) + H2O = 2-oxoglutarate + NH4(+) + NADH + H(+); L-glutamate + NADP(+) + H2O = 2-oxoglutarate + NH4(+) + NADPH + H(+)
- GlnA, Glutamine synthetase (COG0174; EC 6.3.1.2): TTX_RS03030 (WP_014126544.1, 433 aa)
  L-glutamate + NH4(+) + ATP = L-glutamine + ADP + phosphate + H(+)
- GltB1, Glutamate synthase domain 1 (COG0067; EC 1.4.1.13): TTX_RS03040 (WP_014126546.1, 547 aa)
  2 L-glutamate + NADP(+) = L-glutamine + 2-oxoglutarate + NADPH + H(+)
- GltB2, Glutamate synthase domain 2 (COG0069; EC 1.4.1.13): TTX_RS03035 (WP_014126545.1, 684 aa), TTX_RS03080 (WP_052883095.1, 451 aa)
  2 L-glutamate + NADP(+) = L-glutamine + 2-oxoglutarate + NADPH + H(+)
- GltB3, Glutamate synthase domain 3 (COG0070; EC 1.4.1.13): TTX_RS03040 (WP_014126546.1, 547 aa)
  2 L-glutamate + NADP(+) = L-glutamine + 2-oxoglutarate + NADPH + H(+)
- GltD, NADPH-dependent glutamate synthase small chain (COG0493; EC 1.4.1.13): TTX_RS09600 (WP_014127854.1, 358 aa)
  2 L-glutamate + NADP(+) = L-glutamine + 2-oxoglutarate + NADPH + H(+)
